D-alanine biosynthesis in Clostridium manihotivorum

Class: Amino-acid biosynthesis. Proteins placed by automatic annotation (unreviewed entries).

Sub-pathway: D-alanine from L-alanine
Step 1 of 1: alanine racemase (EC 5.1.1.1). Genes: alr (C1I91_27780, A0A410E1H9)
  L-alanine = D-alanine [RHEA:20249]
